MapMan bin: Protein modification > targeting peptide maturation > endomembrane system > SPC endoplasmic signal peptidase complex > component SPCs3
Species: Sorghum bicolor
Database: MapMan bin assignment (PLAZA 5.0)
Identifier: 18.11.1.1.4
Parent bin: Protein modification > targeting peptide maturation > endomembrane system > SPC endoplasmic signal peptidase complex

Genes assigned to this bin (2):
- LOC8073356 (probable signal peptidase complex subunit 3)
- LOC8077244 (signal peptidase complex subunit 3B)
